Amino acid metabolism > biosynthesis > glutamate family > glutamate-derived amino acids > arginine > carbamoyl phosphate synthetase heterodimer > large subunit
Phyllostachys edulis, MapMan bin assignment (PLAZA 5.0)

Identifier: 4.1.1.1.2.1.1
Parent bin: Amino acid metabolism > biosynthesis > glutamate family > glutamate-derived amino acids > arginine > carbamoyl phosphate synthetase heterodimer

Genes assigned to this bin (2):
- PH02Gene22172
- PH02Gene47415
